Clusters of the STRING functional association network
Organism: Manihot esculenta

Mixed, incl. Plasmodesmata-mediated intercellular transport, and Transmembrane reductase CYB561D1/2: A0A2C9U5Q4, A0A2C9UDU1, A0A2C9UFF7, A0A2C9UKU8, A0A2C9UPP4, A0A2C9V3X0, A0A2C9V8G3, A0A2C9VBW5, A0A2C9VD96, A0A2C9VDU9, A0A2C9VEN3, A0A2C9VH27, A0A2C9VH54, A0A2C9VTL5, A0A2C9W7W4, A0A2C9WPU6
Transmembrane reductase CYB561D1/2, and Plasmodesmata-mediated intercellular transport: A0A2C9U5Q4, A0A2C9UFF7, A0A2C9V3X0, A0A2C9VTL5, A0A2C9WPU6
Mediator of RNA polymerase II transcription subunit 26a/b-like, and IQ domain-containing protein IQM: A0A2C9UKU8, A0A2C9UPP4, A0A2C9V8G3, A0A2C9VDU9, A0A2C9VEN3
Mixed, incl. PPPDE peptidase domain, and Nickel cation binding: MANES_S052300, MANES_S010700, A0A251J4N0, A0A251KIJ3, A0A251LSC3, A0A2C9U522, A0A2C9U5W7, A0A2C9U8F6, A0A2C9UB16, A0A2C9UC34, A0A2C9UP76, A0A2C9UP99, A0A2C9UT41, A0A2C9UYP1, A0A2C9UZ21, A0A2C9V7Y0, A0A2C9VBB3, A0A2C9VBT6, A0A2C9VCC4, A0A2C9VGJ9, A0A2C9VNA0, A0A2C9VQM7, A0A2C9W034, A0A2C9W2R0, A0A2C9W3I8, A0A2C9W3J8, A0A2C9W5K5, A0A2C9W9Q7, A0A2C9WAS5, A0A2C9WBA2, A0A2C9WH05, A0A2C9WJ96, COR47
Mixed, incl. PPPDE peptidase domain, and Nickel cation binding: MANES_S010700, A0A251LSC3, A0A2C9U522, A0A2C9U5W7, A0A2C9UB16, A0A2C9UC34, A0A2C9UP76, A0A2C9UP99, A0A2C9UT41, A0A2C9UYP1, A0A2C9UZ21, A0A2C9V7Y0, A0A2C9VNA0, A0A2C9VQM7, A0A2C9W2R0, A0A2C9W3I8, A0A2C9W3J8, A0A2C9W9Q7
Mixed, incl. C-type lectin-like, and PPPDE peptidase domain: MANES_S010700, A0A2C9U522, A0A2C9UC34, A0A2C9UP76, A0A2C9UT41, A0A2C9UYP1, A0A2C9UZ21, A0A2C9VNA0, A0A2C9VQM7, A0A2C9W2R0
Mixed, incl. Protein E6-like, and Regulation of starch biosynthetic process: MANES_S010700, A0A2C9U522, A0A2C9UC34, A0A2C9UT41, A0A2C9UZ21
Mixed, incl. Dehydrin HIRD11-like, and Regulation of nucleocytoplasmic transport: MANES_S052300, A0A251J4N0, A0A251KIJ3, A0A2C9U8F6, A0A2C9VBB3, A0A2C9VBT6, A0A2C9VCC4, A0A2C9VGJ9, A0A2C9W034, A0A2C9W5K5, A0A2C9WAS5, A0A2C9WBA2, A0A2C9WH05, A0A2C9WJ96, COR47
Mixed, incl. Dehydrin HIRD11-like, and Regulation of nucleocytoplasmic transport: MANES_S052300, A0A251KIJ3, A0A2C9U8F6, A0A2C9VBB3, A0A2C9VCC4, A0A2C9VGJ9, A0A2C9W034, A0A2C9WBA2, A0A2C9WJ96, COR47
Mixed, incl. Protein E6-like, and Filament-like plant protein: MANES_S052300, A0A251KIJ3, A0A2C9U8F6, A0A2C9W034, A0A2C9WBA2
RNA recognition motif: MANES_S104600, A0A251J2Q8, A0A251J3J7, A0A251JAW8, A0A251JG32, A0A251JUX0, A0A251K5E6, A0A251K915, A0A251KAJ3, A0A251KL04, A0A251LN74, A0A2C9U000, A0A2C9U1V7, A0A2C9U5G2, A0A2C9U811, A0A2C9U9Y7, A0A2C9UC18, A0A2C9UCS0, A0A2C9UD65, A0A2C9UE68, A0A2C9UEG1, A0A2C9UFI6, A0A2C9UG58, A0A2C9ULD7, A0A2C9UPI1, A0A2C9UPK4, A0A2C9UTA8, A0A2C9UTF9, A0A2C9UUD0, A0A2C9UW08, A0A2C9UX41, A0A2C9UYY5, A0A2C9V108, A0A2C9V4D2, A0A2C9V6B6, A0A2C9V7U0, A0A2C9V832, A0A2C9VBA8, A0A2C9VE51, A0A2C9VFD1, A0A2C9VS90, A0A2C9VSH2, A0A2C9VU04, A0A2C9VW54, A0A2C9VX08, A0A2C9W161, A0A2C9W2L9, A0A2C9W6Y9, A0A2C9W7E9, A0A2C9W847, A0A2C9W898, A0A2C9WCW8, A0A2C9WE29, A0A2C9WEJ3, A0A2C9WL44, A0A2C9WP89, A0A2C9WQ42
Mixed, incl. Lysine methyltransferase, and Protein methylation: A0A251K996, A0A251KB34, A0A251LG96, A0A2C9U9V9, A0A2C9UCP9, A0A2C9UCR9, A0A2C9UEA2, A0A2C9UH45, A0A2C9UI59, A0A2C9UK00, A0A2C9UN14, A0A2C9US57, A0A2C9UW95, A0A2C9UX78, A0A2C9UX95, A0A2C9UZY4, A0A2C9V0P0, A0A2C9V5Z2, A0A2C9VB95, A0A2C9VF91, A0A2C9VHJ7, A0A2C9VL09, A0A2C9VM57, A0A2C9VQN9, A0A2C9VVB3, A0A2C9VY18, A0A2C9W540, A0A2C9W6V8, A0A2C9WBZ9, A0A2C9WGR0, A0A2C9WGY1, A0A2C9WIP9, A0A2C9WJT4, A0A2C9WK24, A0A2C9WKT1, A0A2C9WL40, A0A2C9WMV7, A0A2C9WPX6
Mixed, incl. Lysine methyltransferase, and Protein methylation: A0A251K996, A0A251KB34, A0A251LG96, A0A2C9U9V9, A0A2C9UCP9, A0A2C9UCR9, A0A2C9UEA2, A0A2C9UH45, A0A2C9UI59, A0A2C9UK00, A0A2C9UW95, A0A2C9UZY4, A0A2C9V0P0, A0A2C9V5Z2, A0A2C9VB95, A0A2C9VF91, A0A2C9VHJ7, A0A2C9VL09, A0A2C9VM57, A0A2C9VQN9, A0A2C9VVB3, A0A2C9VY18, A0A2C9W6V8, A0A2C9WBZ9, A0A2C9WGR0, A0A2C9WGY1, A0A2C9WIP9, A0A2C9WJT4, A0A2C9WK24, A0A2C9WKT1, A0A2C9WL40, A0A2C9WMV7, A0A2C9WPX6
Mixed, incl. Methyltransferase type 11, and Lipid phosphatase activity: A0A251K996, A0A2C9UCP9, A0A2C9UCR9, A0A2C9UEA2, A0A2C9UH45, A0A2C9UK00, A0A2C9V5Z2, A0A2C9VF91, A0A2C9VHJ7, A0A2C9VL09, A0A2C9VQN9, A0A2C9VVB3, A0A2C9WBZ9, A0A2C9WIP9, A0A2C9WJT4, A0A2C9WK24, A0A2C9WPX6
Mostly uncharacterized, incl. Methyltransferase domain, and Methyltransferase domain: A0A2C9UCR9, A0A2C9UEA2, A0A2C9UH45, A0A2C9UK00, A0A2C9VF91, A0A2C9VL09, A0A2C9VQN9, A0A2C9VVB3, A0A2C9WIP9, A0A2C9WJT4, A0A2C9WPX6
Mixed, incl. Methyltransferase domain, and Receptor-like cytosolic serine/threonine-protein kinase RBK1/2/STUNTED: A0A2C9UCR9, A0A2C9UEA2, A0A2C9UK00, A0A2C9VL09, A0A2C9VVB3, A0A2C9WJT4
mRNA 3-UTR binding, and RNA recognition motif: MANES_S104600, A0A251J2Q8, A0A251J3J7, A0A251JG32, A0A251JUX0, A0A251K5E6, A0A251K915, A0A251KAJ3, A0A251KL04, A0A251LN74, A0A2C9U000, A0A2C9U5G2, A0A2C9U811, A0A2C9UC18, A0A2C9UCS0, A0A2C9UD65, A0A2C9UE68, A0A2C9UEG1, A0A2C9UFI6, A0A2C9UG58, A0A2C9ULD7, A0A2C9UPI1, A0A2C9UPK4, A0A2C9UTF9, A0A2C9UUD0, A0A2C9UW08, A0A2C9UX41, A0A2C9UYY5, A0A2C9V108, A0A2C9V4D2, A0A2C9V6B6, A0A2C9V7U0, A0A2C9V832, A0A2C9VBA8, A0A2C9VE51, A0A2C9VFD1, A0A2C9VS90, A0A2C9VSH2, A0A2C9VU04, A0A2C9VW54, A0A2C9VX08, A0A2C9W161, A0A2C9W6Y9, A0A2C9W7E9, A0A2C9W847, A0A2C9W898, A0A2C9WE29, A0A2C9WEJ3, A0A2C9WL44, A0A2C9WP89, A0A2C9WQ42
mRNA 3-UTR binding, and RNA recognition motif: MANES_S104600, A0A251J2Q8, A0A251JG32, A0A251JUX0, A0A251K5E6, A0A251K915, A0A251KL04, A0A2C9U000, A0A2C9U5G2, A0A2C9U811, A0A2C9UC18, A0A2C9UCS0, A0A2C9UE68, A0A2C9UEG1, A0A2C9UFI6, A0A2C9UG58, A0A2C9ULD7, A0A2C9UPK4, A0A2C9UUD0, A0A2C9UYY5, A0A2C9V4D2, A0A2C9V6B6, A0A2C9V7U0, A0A2C9V832, A0A2C9VBA8, A0A2C9VE51, A0A2C9VFD1, A0A2C9VS90, A0A2C9VSH2, A0A2C9VU04, A0A2C9VW54, A0A2C9VX08, A0A2C9W161, A0A2C9W6Y9, A0A2C9W847, A0A2C9W898, A0A2C9WE29, A0A2C9WEJ3, A0A2C9WP89, A0A2C9WQ42
Lysine methyltransferase, and Protein methylation: A0A251KB34, A0A251LG96, A0A2C9U9V9, A0A2C9UI59, A0A2C9UW95, A0A2C9UZY4, A0A2C9V0P0, A0A2C9VB95, A0A2C9VM57, A0A2C9VY18, A0A2C9W6V8, A0A2C9WGR0, A0A2C9WGY1, A0A2C9WKT1, A0A2C9WL40
mRNA 3-UTR binding, and RNA recognition motif: MANES_S104600, A0A251J2Q8, A0A251JG32, A0A251JUX0, A0A251K5E6, A0A251K915, A0A251KL04, A0A2C9U5G2, A0A2C9U811, A0A2C9UC18, A0A2C9UCS0, A0A2C9UE68, A0A2C9UEG1, A0A2C9UFI6, A0A2C9UG58, A0A2C9ULD7, A0A2C9UPK4, A0A2C9UUD0, A0A2C9UYY5, A0A2C9V6B6, A0A2C9V7U0, A0A2C9V832, A0A2C9VBA8, A0A2C9VE51, A0A2C9VFD1, A0A2C9VSH2, A0A2C9VW54, A0A2C9VX08, A0A2C9W161, A0A2C9W6Y9, A0A2C9W847, A0A2C9W898, A0A2C9WE29, A0A2C9WEJ3, A0A2C9WP89
Lysine methyltransferase: A0A251LG96, A0A2C9U9V9, A0A2C9UW95, A0A2C9UZY4, A0A2C9V0P0, A0A2C9VB95, A0A2C9VM57, A0A2C9VY18, A0A2C9WGY1, A0A2C9WKT1
Lysine methyltransferase, and Protein methylation: A0A2C9U9V9, A0A2C9VB95, A0A2C9VM57, A0A2C9VY18, A0A2C9WGY1
mRNA 3-UTR binding, and RNA recognition motif: MANES_S104600, A0A251JG32, A0A251JUX0, A0A251K915, A0A2C9U5G2, A0A2C9U811, A0A2C9UC18, A0A2C9UCS0, A0A2C9UE68, A0A2C9UFI6, A0A2C9ULD7, A0A2C9UPK4, A0A2C9UUD0, A0A2C9UYY5, A0A2C9V832, A0A2C9VBA8, A0A2C9VE51, A0A2C9VFD1, A0A2C9VX08, A0A2C9W161, A0A2C9W898, A0A2C9WEJ3, A0A2C9WP89
Mixed, incl. Peptidyl-lysine monomethylation, and MINDY deubiquitinase: A0A251K0R9, A0A251K5H3, A0A2C9U0Q6, A0A2C9U2U9, A0A2C9U7G9, A0A2C9UEA0, A0A2C9UGD2, A0A2C9UHI3, A0A2C9UHM1, A0A2C9UN17, A0A2C9UNU6, A0A2C9UPF9, A0A2C9UQ83, A0A2C9UWP2, A0A2C9V016, A0A2C9V0E5, A0A2C9V9S3, A0A2C9V9W8, A0A2C9VCP0, A0A2C9VCU0, A0A2C9VGM7, A0A2C9VHS9, A0A2C9VMQ4, A0A2C9W5R1, A0A2C9WAF7, A0A2C9WB03, A0A2C9WF21, A0A2C9WGJ7, A0A2C9WHF2, A0A2C9WIK5, A0A2C9WK64, A0A2C9WMG5, A0A2C9WPC4
Mixed, incl. Peptidyl-lysine monomethylation, and MINDY deubiquitinase: A0A251K0R9, A0A2C9U0Q6, A0A2C9U2U9, A0A2C9U7G9, A0A2C9UGD2, A0A2C9UHI3, A0A2C9UHM1, A0A2C9UNU6, A0A2C9UPF9, A0A2C9UWP2, A0A2C9V016, A0A2C9V0E5, A0A2C9V9S3, A0A2C9V9W8, A0A2C9VCP0, A0A2C9VGM7, A0A2C9VMQ4, A0A2C9WAF7, A0A2C9WB03, A0A2C9WF21, A0A2C9WGJ7, A0A2C9WHF2, A0A2C9WIK5, A0A2C9WK64, A0A2C9WMG5, A0A2C9WPC4
Mixed, incl. Rubisco LSMT, substrate-binding domain superfamily, and MINDY deubiquitinase: A0A251K0R9, A0A2C9U0Q6, A0A2C9U2U9, A0A2C9U7G9, A0A2C9UGD2, A0A2C9UHI3, A0A2C9UHM1, A0A2C9UPF9, A0A2C9UWP2, A0A2C9V9W8, A0A2C9VGM7, A0A2C9VMQ4, A0A2C9WAF7, A0A2C9WF21, A0A2C9WGJ7, A0A2C9WHF2, A0A2C9WIK5, A0A2C9WK64, A0A2C9WMG5, A0A2C9WPC4
Rubisco LSMT, substrate-binding domain superfamily, and MINDY deubiquitinase: A0A251K0R9, A0A2C9U2U9, A0A2C9UGD2, A0A2C9UHI3, A0A2C9UHM1, A0A2C9UPF9, A0A2C9VGM7, A0A2C9WAF7, A0A2C9WF21, A0A2C9WGJ7, A0A2C9WHF2, A0A2C9WIK5, A0A2C9WK64, A0A2C9WMG5, A0A2C9WPC4
Rubisco LSMT, substrate-binding domain superfamily, and MINDY deubiquitinase: A0A251K0R9, A0A2C9UGD2, A0A2C9UHI3, A0A2C9UHM1, A0A2C9UPF9, A0A2C9VGM7, A0A2C9WAF7, A0A2C9WIK5, A0A2C9WK64, A0A2C9WPC4
Mostly uncharacterized, incl. NUCL, RNA recognition motif 2, and Regulation of cell fate determination: MANES_S104600, A0A251JUX0, A0A2C9U5G2, A0A2C9U811, A0A2C9UC18, A0A2C9UCS0, A0A2C9V832, A0A2C9VE51, A0A2C9VFD1, A0A2C9VX08, A0A2C9W161, A0A2C9W898
MINDY deubiquitinase, and Rubisco LSMT, substrate-binding domain superfamily: A0A2C9UHI3, A0A2C9UPF9, A0A2C9WAF7, A0A2C9WIK5, A0A2C9WPC4
Rubisco LSMT, substrate-binding domain, and Histone-lysine N-methyltransferase, SET2, plant: A0A2C9U2U9, A0A2C9WF21, A0A2C9WGJ7, A0A2C9WHF2, A0A2C9WMG5
Mixed, incl. Regulation of cell fate determination, and Chloroplast rRNA processing: A0A251JUX0, A0A2C9UC18, A0A2C9UCS0, A0A2C9V832, A0A2C9VE51
Mixed, incl. Response to nitrite, and SET domain: A0A2C9UNU6, A0A2C9V016, A0A2C9V0E5, A0A2C9V9S3, A0A2C9VCP0, A0A2C9WB03
Mixed, incl. Ubiquitin-protein ligase E3A/B/C-like, and Cellular response to hexose stimulus: A0A251K5H3, A0A2C9UEA0, A0A2C9UQ83, A0A2C9VCU0, A0A2C9VHS9, A0A2C9W5R1
O-methyltransferase domain, and Abscission: A0A193DSC0, MANES_S024600, MANES_S024500, A0A2C9U1S1, A0A2C9U575, A0A2C9U851, A0A2C9UNB8, A0A2C9URH5, A0A2C9USU7, A0A2C9USV6, A0A2C9UXE3, A0A2C9VQX0, A0A2C9W2R7, A0A2C9W4F6, A0A2C9W9W9, A0A2C9WA32, A0A2C9WKG3
Abscission, and O-methyltransferase domain: MANES_S024600, MANES_S024500, A0A2C9UNB8, A0A2C9USV6, A0A2C9UXE3, A0A2C9VQX0, A0A2C9W2R7, A0A2C9W4F6, A0A2C9W9W9, A0A2C9WA32, A0A2C9WKG3
Abscission, and Leucine Rich repeat: A0A2C9VQX0, A0A2C9W4F6, A0A2C9W9W9, A0A2C9WA32, A0A2C9WKG3
Dimerisation domain: A0A193DSC0, A0A2C9U1S1, A0A2C9U575, A0A2C9URH5, A0A2C9USU7
Circadian rhythm - plant, and Photoreceptor activity: A0A251IRQ1, A0A251J5Q5, A0A251KQE8, A0A251KT31, A0A251LML0, A0A251LUQ0, A0A2C9U2P7, A0A2C9U9X4, A0A2C9UB84, A0A2C9UBU4, A0A2C9UCX8, A0A2C9UG79, A0A2C9UJK8, A0A2C9UJV4, A0A2C9UJX8, A0A2C9URU1, A0A2C9UTH3, A0A2C9UU77, A0A2C9UVN1, A0A2C9UVR2, A0A2C9UZ47, A0A2C9V182, A0A2C9V2B7, A0A2C9VC37, A0A2C9VE55, A0A2C9VF99, A0A2C9VKY5, A0A2C9VMN4, A0A2C9VNK0, A0A2C9VNY3, A0A2C9VP92, A0A2C9VR16, A0A2C9VSA0, A0A2C9VTS3, A0A2C9VTV8, A0A2C9VZG1, A0A2C9W0D2, A0A2C9W243, A0A2C9W2B3, A0A2C9W5K2, A0A2C9W849, A0A2C9W8Q0, A0A2C9W9J3, A0A2C9WAY1, A0A2C9WC43, A0A2C9WDE2, A0A2C9WE39, A0A2C9WJ29, A0A2C9WNB3, A0A2C9WNU0, A0A2C9WPX3, A0A2C9WQC1
Circadian rhythm - plant, and PAS domain: A0A251IRQ1, A0A251J5Q5, A0A251KQE8, A0A251KT31, A0A251LML0, A0A251LUQ0, A0A2C9U2P7, A0A2C9U9X4, A0A2C9UB84, A0A2C9UCX8, A0A2C9UJK8, A0A2C9UJV4, A0A2C9URU1, A0A2C9UTH3, A0A2C9UU77, A0A2C9UVN1, A0A2C9UVR2, A0A2C9V182, A0A2C9V2B7, A0A2C9VC37, A0A2C9VE55, A0A2C9VF99, A0A2C9VKY5, A0A2C9VMN4, A0A2C9VNK0, A0A2C9VNY3, A0A2C9VP92, A0A2C9VR16, A0A2C9VSA0, A0A2C9VTV8, A0A2C9W0D2, A0A2C9W2B3, A0A2C9W849, A0A2C9W8Q0, A0A2C9WAY1, A0A2C9WDE2, A0A2C9WE39, A0A2C9WJ29, A0A2C9WNB3, A0A2C9WPX3, A0A2C9WQC1
